A KEGG organism pathway
Organism: Kluyvera genomosp. 3 (Prokaryotes > Bacteria > Enterobacteria > Kluyvera)
Projected from a reference pathway through KEGG orthologs, so not all of it need apply to this organism.
Only part of this genome's gene assignments is listed here.

Genes:
* htpG (GY169_17615): molecular chaperone HtpG [K04079]

The pathway described above: Protein processing in endoplasmic reticulum - Kluyvera genomosp. 3
KEGG pathway kgn04141
Class: Genetic Information Processing > Folding, sorting and degradation

The endoplasmic reticulum (ER) is a subcellular organelle where proteins are folded with the help of lumenal chaperones. Newly synthesized peptides enter the ER via the sec61 pore and are glycosylated. Correctly folded proteins are packaged into transport vesicles that shuttle them to the Golgi complex. Misfolded proteins are retained within the ER lumen in complex with molecular chaperones. Proteins that are terminally misfolded bind to BiP and are directed toward degradation through the proteasome in a process called ER-associated degradation (ERAD). Accumulation of misfolded proteins in the ER causes ER stress and activates a signaling pathway called the unfolded protein response (UPR). In certain severe situations, however, the protective mechanisms activated by the UPR are not sufficient to restore normal ER function and cells die by apoptosis.
